Organism: Falsihalocynthiibacter arcticus PAMC 20958, genome GCF_000812665.2 (Alphaproteobacteria); 11 of 11 orthologous groups of one pathway present.

- IlvA, Threonine deaminase (COG1171; EC 4.3.1.19): RC74_RS02895 (WP_039000737.1, 323 aa), RC74_RS05955 (WP_039002851.1, 415 aa), RC74_RS08890 (WP_039001938.1, 326 aa), RC74_RS18035 (WP_039000791.1, 337 aa)
- IlvB, Acetolactate synthase large subunit (COG0028; EC 2.2.1.6): RC74_RS08390 (WP_039002010.1, 550 aa), RC74_RS15530 (WP_039004342.1, 584 aa), RC74_RS18780 (WP_039003469.1, 554 aa)
- IlvH, Acetolactate synthase small subunit (COG0440; EC 2.2.1.6): RC74_RS15525 (WP_039004343.1, 188 aa)
- IlvC, Ketol-acid reductoisomerase (COG0059; EC 1.1.1.86): RC74_RS00195 (WP_039002570.1, 340 aa)
- IlvD, Dihydroxyacid dehydratase (COG0129; EC 4.2.1.9): RC74_RS02945 (WP_039000725.1, 598 aa), RC74_RS03475 (WP_039002998.1, 576 aa), RC74_RS06380 (WP_062628155.1, 610 aa), RC74_RS15615 (WP_039002188.1, 601 aa)
- LeuA, Isopropylmalate synthase (COG0119; EC 2.3.3.13): RC74_RS12760 (WP_039003908.1, 299 aa), RC74_RS15815 (WP_039002227.1, 539 aa), RC74_RS19945 (WP_039000552.1, 287 aa)
- LeuC, 3-isopropylmalate dehydratase large subunit (COG0065; EC 4.2.1.33): RC74_RS07880 (WP_039001756.1, 467 aa)
- LeuD, 3-isopropylmalate dehydratase small subunit (COG0066; EC 4.2.1.33): RC74_RS07885 (WP_039001757.1, 201 aa)
- IlvE, Branched-chain amino acid aminotransferase (COG0115; EC 2.6.1.42): RC74_RS07195 (WP_039003245.1, 289 aa), RC74_RS08515 (WP_039001860.1, 287 aa)
- AspB, Alanine aminotransferase (COG0436; EC 2.6.1.2): RC74_RS00590 (WP_039003312.1, 405 aa), RC74_RS05390 (WP_039003370.1, 393 aa), RC74_RS07005 (WP_039003998.1, 389 aa), RC74_RS15125 (WP_039002156.1, 383 aa), RC74_RS15405 (WP_039002138.1, 394 aa)
- TyrB, Aromatic amino acid transferase (COG1448; EC 2.6.1.57): RC74_RS08350 (WP_039001832.1, 394 aa)

Pathway or system: Isoleucine, leucine, valine biosynthesis.
